Pathway: Bile secretion - Monodelphis domestica (gray short-tailed opossum)
KEGG pathway mdo04976
Organism: Monodelphis domestica (gray short-tailed opossum) (Eukaryotes > Animals > Mammals > Didelphimorphia)
The steps and any description are KEGG's general ones. This genome's genes are matched to them by orthology.
Class: Organismal Systems > Digestive system

Bile is a vital secretion, essential for digestion and absorption of fats and fat-soluble vitamins in the small intestine. Moreover, bile is an important route of elimination for excess cholesterol and many waste product, bilirubin, drugs and toxic compounds. Bile secretion depends on the function of membrane transport systems in hepatocytes and cholangiocytes and on the structural and functional integrity of the biliary tree. The hepatocytes generate the so-called primary bile in their canaliculi. Cholangiocytes modify the canalicular bile by secretory and reabsorptive processes as bile passes through the bile ducts. The main solutes in bile are bile acids, which stimulate bile secretion osmotically, as well as facilitate the intestinal absorption of dietary lipids by their detergent properties. Bile acids are also important signalling molecules. Through the activation of nuclear receptors, they regulate their own synthesis and transport rates.

Interactions and regulation (reference wiring, genes placed by orthology):
Key: -> activation, -| inhibition, => induced expression, =| repressed expression, --- binding, -+- dissociation, ..> indirect effect, -/- lost interaction, ... state change.
Cholic acid/Chenodeoxycholate/Taurocholate --- NR1H4
NR1H4 --- RXRA
NR1H4 => NR0B2; ABCB11; ABCC2
NR0B2 =| CYP7A1; SLCO1A2/SLCO1B1/SLCO1B3; SLC10A1
NR1H4 => ABCB4; the complex of SLC51A + SLC51B
SCTR -> GNAS/100029582 [GNAS]
GNAS/100029582 [GNAS] -> ADCY1 group (ADCY1, ADCY2, ADCY3, ADCY4, ADCY5, ADCY7, ADCY8, ADCY9)
ADCY1 group -> 3',5'-Cyclic AMP
3',5'-Cyclic AMP -> PRKACB/PRKACA/100032298 [PKA]
PRKACB/PRKACA/100032298 [PKA] -> CFTR

Genes:
HMGCR (100014439): 3-hydroxy-3-methylglutaryl-CoA reductase [K00021; EC 1.1.1.34]
CYP7A1 (100022261): cholesterol 7-alpha hydroxylase [K00489; EC 1.14.14.23]
100017693: acyl-coenzyme [K00659; EC 2.3.1.65, 3.1.2.27, 3.1.2.2]
BAAT (100023136): bile acid-CoA:amino acid N-acyltransferase [K00659; EC 2.3.1.65, 3.1.2.27, 3.1.2.2]
UGT2A1 (100010818): UDP-glucuronosyltransferase 2A1 [K00699; EC 2.4.1.17]
100025419: UDP-glucuronosyltransferase 1-7-like [K00699; EC 2.4.1.17]
100025445: UDP-glucuronosyltransferase 1-7-like [K00699; EC 2.4.1.17]
100025470: UDP-glucuronosyltransferase 1-7-like [K00699; EC 2.4.1.17]
100025642: UDP-glucuronosyltransferase 1-1-like [K00699; EC 2.4.1.17]
EPHX1 (100025778): epoxide hydrolase 1 [K01253; EC 3.3.2.9]
FXYD2 (107652422): FXYD domain containing ion transport regulator 2 [K01538]
ATP1A4 (100029754): sodium/potassium-transporting ATPase subunit alpha-4 [K01539; EC 7.2.2.13]
ATP1A2 (100029759): sodium/potassium-transporting ATPase subunit alpha-2 [K01539; EC 7.2.2.13]
ATP1B2 (100015422): ATPase Na+/K+ transporting subunit beta 2 [K01540]
ATP1B1 (100019139): ATPase Na+/K+ transporting subunit beta 1 [K01540]
ATP1B4 (100020118): ATPase Na+/K+ transporting family member beta 4 [K01540]
ATP1B3 (100618619): ATPase Na+/K+ transporting subunit beta 3 [K01540]
SLCO1A2 (100011589): solute carrier organic anion transporter family, member 1A [K03460]
PRKACB (100011211): protein kinase cAMP-activated catalytic subunit beta [K04345; EC 2.7.11.11]
PRKACA (100026861): protein kinase cAMP-activated catalytic subunit alpha [K04345; EC 2.7.11.11]
100032298: cAMP-dependent protein kinase catalytic subunit alpha [K04345; EC 2.7.11.11]
SCTR (100013364): secretin receptor [K04588]
GNAS (100021523): GNAS complex locus [K04632]
100029582: guanine nucleotide-binding protein G(s) subunit alpha [K04632]
KCNN2 (100016183): potassium calcium-activated channel subfamily N member 2 [K04943]
CFTR (100014119): cystic fibrosis transmembrane conductance regulator [K05031; EC 5.6.1.6]
SLCO1B1 (100011628): solute carrier organic anion transporter family, member 1B [K05043]
SLCO1B3 (100011666): solute carrier organic anion transporter family, member 1B [K05043]
SLCO1B1 (100618576): solute carrier organic anion transporter family, member 1B [K05043]
100027271: multidrug resistance protein 1-like [K05658; EC 7.6.2.2]
ABCB1 (100027288): multidrug resistance protein 1 [K05658; EC 7.6.2.2]
ABCB4 (100462975): ATP-binding cassette, sub-family [K05659; EC 7.6.2.2]
ABCB11 (100024107): ATP binding cassette subfamily [K05664]
ABCC2 (100020524): ATP binding cassette subfamily [K05666]
ABCC3 (100025592): canalicular multispecific organic anion transporter 2 [K05667]
ABCC4 (100027089): ATP binding cassette subfamily [K05673]
ABCG2 (100016629): ATP binding cassette subfamily G member 2 (Junior blood group) [K05681]
ABCG5 (100033373): ATP binding cassette subfamily G member 5 [K05683]
ABCG8 (100033372): ATP binding cassette subfamily G member 8 [K05684]
SLC9A1 (100017140): solute carrier family 9 member A1 [K05742]
SLC2A1 (100026702): solute carrier family 2 member 1 [K07299]
ADCY1 (100030463): adenylate cyclase 1 [K08041; EC 4.6.1.1]
ADCY2 (100013164): adenylate cyclase 2 [K08042; EC 4.6.1.1]
ADCY3 (100025332): adenylate cyclase 3 [K08043; EC 4.6.1.1]
ADCY4 (100030872): adenylate cyclase 4 [K08044; EC 4.6.1.1]
ADCY5 (100019274): adenylate cyclase 5 [K08045; EC 4.6.1.1]
ADCY7 (100013823): adenylate cyclase 7 [K08047; EC 4.6.1.1]
ADCY8 (100026554): adenylate cyclase 8 [K08048; EC 4.6.1.1]
ADCY9 (100013831): adenylate cyclase 9 [K08049; EC 4.6.1.1]
SLC22A1 (100027984): MFS transporter, OCT family, solute carrier family 22 (organic cation transporter), member 1 [K08198]
SLC22A7 (100011322): MFS transporter, OCT family, solute carrier family 22 (organic anion transporter), member 7 [K08204]
SLC22A8 (100013278): MFS transporter, OCT family, solute carrier family 22 (organic anion transporter), member 8 [K08205]
RXRA (100019466): retinoid X receptor alpha [K08524]
NR1H4 (100019526): nuclear receptor subfamily 1 group H member 4 [K08537]
NR0B2 (100016687): nuclear receptor subfamily 0 group B member 2 [K08563]
SLC27A5 (100029941): solute carrier family 27 member 5 [K08748; EC 6.2.1.7]
AQP1 (100029669): aquaporin 1 (Colton blood group) [K09864]
AQP4 (100010466): aquaporin-4 [K09866]
AQP8 (100014669): aquaporin-8 [K09869]
AQP9 (100027501): aquaporin-9 [K09877]
100018596: 3-beta-hydroxysteroid sulfotransferase-like [K11822; EC 2.8.2.14]
100018631: 3-beta-hydroxysteroid sulfotransferase-like [K11822; EC 2.8.2.14]
SLC9A3 (100011473): solute carrier family 9 member A3 [K12040]
LDLR (654363): low density lipoprotein receptor [K12473]
SLC4A4 (100014567): solute carrier family 4 member 4 [K13575]
SLC4A2 (100619209): solute carrier family 4 member 2 [K13855]
SLC4A5 (100024265): solute carrier family 4 member 5 [K13857]
SCARB1 (100029588): scavenger receptor class [K13885]
100028951: sodium/glucose cotransporter 1 [K14158]
SLC10A1 (100028851): solute carrier family 10 member 1 [K14341]
SLC10A2 (100025391): solute carrier family 10 (sodium/bile acid cotransporter), member 2 [K14342]
NCEH1 (100010391): neutral cholesterol ester hydrolase 1 [K14349; EC 3.1.1.-]
SLC51A (100021780): organic solute transporter subunit alpha [K14360]
SLC51B (103098278): organic solute transporter subunit beta [K14361]
CA2 (100025850): carbonic anhydrase 2 [K18245; EC 4.2.1.1]
